Organism: Yimella lutea. Proteins placed by automatic annotation (unreviewed entries).

Sub-pathway: FMN from riboflavin (ATP route)
Step 1 of 1: riboflavin kinase (EC 2.7.1.26); FAD synthase (EC 2.7.7.2). Genes: FB459_2782 (A0A542EIS8)
  riboflavin + ATP = FMN + ADP + H(+) [RHEA:14357]
  FMN + ATP + H(+) = FAD + diphosphate [RHEA:17237]

Pathway: FMN biosynthesis (cofactor biosynthesis) in Yimella lutea.
